Clusters of the STRING functional association network
Organism: Strongylocentrotus purpuratus

Phase 4 - resting membrane potential: W4XIY5_STRPU, W4XKP4_STRPU, W4XUZ2_STRPU, W4XXJ6_STRPU, W4Y6N8_STRPU, W4Y6N9_STRPU, W4Y9E5_STRPU, W4YAH8_STRPU, W4YSJ5_STRPU, W4YY36_STRPU, W4YY37_STRPU, W4ZC62_STRPU
DNA recombinase mediator complex: W4YNR2_STRPU, W4YUZ7_STRPU, W4YYD6_STRPU, W4YZA3_STRPU, W4Z278_STRPU, W4Z6R9_STRPU, W4ZAW0_STRPU
TWIK related potassium channel (TREK), and Phase 4 - resting membrane potential: W4XKP4_STRPU, W4XXJ6_STRPU, W4Y9E5_STRPU, W4YSJ5_STRPU, W4YY36_STRPU, W4YY37_STRPU
Mixed, incl. Sucrose transport, and Protein C-linked glycosylation: W4XAB8_STRPU, W4XEB3_STRPU, W4XFY4_STRPU, W4XJH5_STRPU, W4XJT0_STRPU, W4XM05_STRPU, W4XM06_STRPU, W4XNS3_STRPU, W4XP07_STRPU, W4XPY8_STRPU, W4XTF6_STRPU, W4XTI5_STRPU, W4XU27_STRPU, W4Y2K4_STRPU, W4Y3A0_STRPU, W4Y401_STRPU, W4Y4Z3_STRPU, W4Y9A3_STRPU, W4YAN6_STRPU, W4YFC6_STRPU, W4YHJ8_STRPU, W4YJG5_STRPU, W4YKF5_STRPU, W4YMD7_STRPU, W4YN34_STRPU, W4YPV8_STRPU, W4YQ14_STRPU, W4YRV6_STRPU, W4YTQ4_STRPU, W4YUZ9_STRPU, W4YWX2_STRPU, W4Z2I6_STRPU, W4Z373_STRPU, W4Z5D8_STRPU, W4Z6C7_STRPU, W4Z7B9_STRPU, W4ZBT4_STRPU, W4ZHX7_STRPU
Mixed, incl. Sucrose transport, and Calcium, potassium:sodium antiporter activity: W4XEB3_STRPU, W4XTF6_STRPU, W4XTI5_STRPU, W4XU27_STRPU, W4Y2K4_STRPU, W4Y3A0_STRPU, W4Y4Z3_STRPU, W4YAN6_STRPU, W4YFC6_STRPU, W4YHJ8_STRPU, W4YJG5_STRPU, W4YKF5_STRPU, W4YPV8_STRPU, W4YQ14_STRPU, W4YRV6_STRPU, W4YUZ9_STRPU, W4YWX2_STRPU, W4Z6C7_STRPU, W4ZBT4_STRPU
Calcium, potassium:sodium antiporter activity, and Acid phosphatase activity: W4Y2K4_STRPU, W4Y4Z3_STRPU, W4YFC6_STRPU, W4YPV8_STRPU, W4YUZ9_STRPU, W4YWX2_STRPU
Mixed, incl. Lactate/malate dehydrogenase, alpha/beta C-terminal domain, and MFS/sugar transport protein: W4XEB3_STRPU, W4Y3A0_STRPU, W4YHJ8_STRPU, W4YJG5_STRPU, W4YQ14_STRPU
Mixed, incl. Protein C-linked glycosylation, and Melanin biosynthesis: W4XAB8_STRPU, W4XFY4_STRPU, W4XJH5_STRPU, W4XJT0_STRPU, W4XNS3_STRPU, W4XP07_STRPU, W4XPY8_STRPU, W4Y401_STRPU, W4Y9A3_STRPU, W4YMD7_STRPU, W4YN34_STRPU, W4Z2I6_STRPU, W4Z373_STRPU, W4Z5D8_STRPU, W4Z7B9_STRPU, W4ZHX7_STRPU
Protein C-linked glycosylation, and Beta-tubulin binding: W4XJH5_STRPU, W4XP07_STRPU, W4XPY8_STRPU, W4Z373_STRPU, W4Z7B9_STRPU, W4ZHX7_STRPU
Melanin biosynthesis, and Negative regulation of secondary metabolite biosynthetic process: W4XFY4_STRPU, W4XNS3_STRPU, W4Y9A3_STRPU, W4YMD7_STRPU, W4YN34_STRPU, W4Z5D8_STRPU
Mixed, incl. Calx-beta domain, and Reduction of cytosolic Ca++ levels: W4XDI7_STRPU, W4XEI2_STRPU, W4XHN2_STRPU, W4XTQ8_STRPU, W4XUP7_STRPU, W4XZ21_STRPU, W4Y2F2_STRPU, W4Y463_STRPU, W4Y8H2_STRPU, W4Y928_STRPU, W4YCE5_STRPU, W4YH39_STRPU, W4YQH5_STRPU, W4Z4G3_STRPU, W4ZA81_STRPU, W4ZDE3_STRPU, W4ZDE4_STRPU, W4ZEQ0_STRPU, W4ZEX0_STRPU, W4ZJE5_STRPU
Mixed, incl. Calx-beta domain, and Reduction of cytosolic Ca++ levels: W4XDI7_STRPU, W4XEI2_STRPU, W4XTQ8_STRPU, W4XUP7_STRPU, W4XZ21_STRPU, W4Y463_STRPU, W4Y8H2_STRPU, W4Y928_STRPU, W4YCE5_STRPU, W4YQH5_STRPU, W4Z4G3_STRPU, W4ZA81_STRPU, W4ZDE4_STRPU, W4ZEQ0_STRPU, W4ZEX0_STRPU
Reduction of cytosolic Ca++ levels, and Sterile alpha motif.: W4XTQ8_STRPU, W4Y928_STRPU, W4YCE5_STRPU, W4ZDE4_STRPU, W4ZEQ0_STRPU, W4ZEX0_STRPU
Calx-beta domain, and Cadherin-like: W4XEI2_STRPU, W4XZ21_STRPU, W4Y8H2_STRPU, W4YQH5_STRPU, W4Z4G3_STRPU
Mixed, incl. Larval development, and Calmodulin binding: H3IEI1_STRPU, Gsc, W4XAX0_STRPU, W4XAY5_STRPU, W4XCP3_STRPU, W4XE16_STRPU, W4XE18_STRPU, W4XFM2_STRPU, W4XG01_STRPU, W4XII4_STRPU, W4XJC9_STRPU, W4XKG1_STRPU, W4XKP6_STRPU, W4XM31_STRPU, W4XMX9_STRPU, W4XVI1_STRPU, W4XYV7_STRPU, W4Y591_STRPU, W4Y9T1_STRPU, W4YGG7_STRPU, W4YHH2_STRPU, W4YHH3_STRPU, W4YHW4_STRPU, W4YIE9_STRPU, W4YMM3_STRPU, W4YNK5_STRPU, W4YQB6_STRPU, W4YQG5_STRPU, W4YVL0_STRPU, W4YWG2_STRPU, W4YWS4_STRPU, W4YXI9_STRPU, W4YXS1_STRPU, W4YXX2_STRPU, W4YYT3_STRPU, W4Z039_STRPU, W4Z0S8_STRPU, W4Z248_STRPU, W4ZDE8_STRPU, W4ZE23_STRPU, W4ZFL5_STRPU, W4ZH16_STRPU, W4ZJ24_STRPU, W4ZJE2_STRPU, W4ZJH4_STRPU, W4ZKC2_STRPU
Mixed, incl. E3 ubiquitin-protein ligase UBR4, and Calmodulin binding: H3IEI1_STRPU, W4XAX0_STRPU, W4XAY5_STRPU, W4XCP3_STRPU, W4XFM2_STRPU, W4XII4_STRPU, W4XJC9_STRPU, W4XKG1_STRPU, W4XKP6_STRPU, W4XM31_STRPU, W4XMX9_STRPU, W4XVI1_STRPU, W4XYV7_STRPU, W4Y9T1_STRPU, W4YGG7_STRPU, W4YHW4_STRPU, W4YIE9_STRPU, W4YMM3_STRPU, W4YNK5_STRPU, W4YQG5_STRPU, W4YVL0_STRPU, W4YWG2_STRPU, W4YWS4_STRPU, W4YXS1_STRPU, W4YYT3_STRPU, W4Z0S8_STRPU, W4Z248_STRPU, W4ZDE8_STRPU, W4ZE23_STRPU, W4ZFL5_STRPU, W4ZH16_STRPU, W4ZJE2_STRPU, W4ZJH4_STRPU
E3 ubiquitin-protein ligase UBR4, and Calmodulin binding: H3IEI1_STRPU, W4XAX0_STRPU, W4XAY5_STRPU, W4XFM2_STRPU, W4XJC9_STRPU, W4XKP6_STRPU, W4XMX9_STRPU, W4XVI1_STRPU, W4XYV7_STRPU, W4Y9T1_STRPU, W4YGG7_STRPU, W4YHW4_STRPU, W4YNK5_STRPU, W4YQG5_STRPU, W4YVL0_STRPU, W4YWG2_STRPU, W4YXS1_STRPU, W4YYT3_STRPU, W4Z0S8_STRPU, W4Z248_STRPU, W4ZDE8_STRPU, W4ZFL5_STRPU, W4ZH16_STRPU
E3 ubiquitin-protein ligase UBR4, and Calmodulin binding: W4XAX0_STRPU, W4XAY5_STRPU, W4XVI1_STRPU, W4XYV7_STRPU, W4Y9T1_STRPU, W4YGG7_STRPU, W4YNK5_STRPU, W4YQG5_STRPU, W4YVL0_STRPU, W4YWG2_STRPU, W4YXS1_STRPU, W4YYT3_STRPU, W4Z0S8_STRPU, W4ZDE8_STRPU, W4ZFL5_STRPU, W4ZH16_STRPU
Mixed, incl. E3 ubiquitin-protein ligase UBR4, and Putative zinc finger in N-recognin (UBR box): W4XAX0_STRPU, W4XAY5_STRPU, W4XYV7_STRPU, W4YGG7_STRPU, W4YNK5_STRPU, W4YQG5_STRPU, W4YVL0_STRPU, W4YWG2_STRPU, W4YXS1_STRPU, W4Z0S8_STRPU, W4ZDE8_STRPU
E3 ubiquitin-protein ligase UBR4, and Calmodulin binding: W4XAY5_STRPU, W4XYV7_STRPU, W4YNK5_STRPU, W4YQG5_STRPU, W4YXS1_STRPU, W4Z0S8_STRPU
Mixed, incl. E3 ubiquitin-protein ligase UBR4, and Putative zinc finger in N-recognin (UBR box): W4XAX0_STRPU, W4YGG7_STRPU, W4YVL0_STRPU, W4YWG2_STRPU, W4ZDE8_STRPU
Mixed, incl. Sensing of DNA Double Strand Breaks, and Cellular response to gamma radiation: W4XBH4_STRPU, W4XD80_STRPU, W4XMH0_STRPU, W4XNJ2_STRPU, W4XQG3_STRPU, W4XZV3_STRPU, W4Y0K2_STRPU, W4Y0R1_STRPU, W4Y265_STRPU, W4Y5M0_STRPU, W4Y5N0_STRPU, W4Y5S4_STRPU, W4YF83_STRPU, W4YFU4_STRPU, W4YJN5_STRPU, W4YR30_STRPU, W4Z091_STRPU, W4Z0F8_STRPU, W4ZAJ9_STRPU, W4ZC48_STRPU, W4ZDW4_STRPU, W4ZF36_STRPU, W4ZGZ4_STRPU, W4ZIU3_STRPU
Mixed, incl. HB1, ASXL, restriction endonuclease HTH domain, and Cleft lip and palate transmembrane protein 1 (CLPTM1): W4XCP3_STRPU, W4XII4_STRPU, W4XKG1_STRPU, W4XM31_STRPU, W4YIE9_STRPU, W4YMM3_STRPU, W4YWS4_STRPU, W4ZE23_STRPU, W4ZJE2_STRPU, W4ZJH4_STRPU
HB1, ASXL, restriction endonuclease HTH domain, and ApaG domain: W4XM31_STRPU, W4YIE9_STRPU, W4YWS4_STRPU, W4ZE23_STRPU, W4ZJH4_STRPU
Sensing of DNA Double Strand Breaks, and Cellular response to gamma radiation: W4XBH4_STRPU, W4XD80_STRPU, W4XMH0_STRPU, W4XNJ2_STRPU, W4XQG3_STRPU, W4XZV3_STRPU, W4Y0K2_STRPU, W4Y265_STRPU, W4Y5M0_STRPU, W4Y5S4_STRPU, W4YR30_STRPU, W4Z091_STRPU, W4Z0F8_STRPU, W4ZAJ9_STRPU, W4ZC48_STRPU, W4ZGZ4_STRPU, W4ZIU3_STRPU
Larval development, and Helix-hairpin-helix motif: Gsc, W4XE16_STRPU, W4XE18_STRPU, W4YHH3_STRPU, W4YQB6_STRPU, W4YXI9_STRPU, W4YXX2_STRPU, W4Z039_STRPU, W4ZJ24_STRPU, W4ZKC2_STRPU
Cellular response to gamma radiation, and Sensing of DNA Double Strand Breaks: W4XMH0_STRPU, W4Y0K2_STRPU, W4Y265_STRPU, W4Y5S4_STRPU, W4Z091_STRPU, W4ZGZ4_STRPU, W4ZIU3_STRPU
Mixed, incl. NOA36 protein, and Helix-hairpin-helix motif: Gsc, W4YXI9_STRPU, W4YXX2_STRPU, W4Z039_STRPU, W4ZJ24_STRPU
Cholinesterase activity, and Aspartate and asparagine metabolism: W4X9V6_STRPU, W4X9W0_STRPU, W4X9W1_STRPU, W4XAX2_STRPU, W4XAX3_STRPU, W4XD43_STRPU, W4XE65_STRPU, W4XEW8_STRPU, W4XFC9_STRPU, W4XGS2_STRPU, W4XGT8_STRPU, W4XHU8_STRPU, W4XHV0_STRPU, W4XHV1_STRPU, W4XIX6_STRPU, W4XLA2_STRPU, W4XLA4_STRPU, W4XLA5_STRPU, W4XND4_STRPU, W4XP36_STRPU, W4XQU4_STRPU, W4XRS9_STRPU, W4XYF6_STRPU, W4XYJ4_STRPU, W4Y019_STRPU, W4Y676_STRPU, W4Y687_STRPU, W4Y688_STRPU, W4Y6W5_STRPU, W4Y8X4_STRPU, W4Y8Y3_STRPU, W4YA52_STRPU, W4YEJ9_STRPU, W4YGM4_STRPU, W4YGM5_STRPU, W4YH62_STRPU, W4YIZ3_STRPU, W4YNI7_STRPU, W4YTQ9_STRPU, W4YTV3_STRPU, W4YVX0_STRPU, W4YWA1_STRPU, W4YYV7_STRPU, W4Z1S4_STRPU, W4Z3J5_STRPU, W4Z3L7_STRPU, W4Z764_STRPU, W4Z765_STRPU, W4ZAA1_STRPU, W4ZEM3_STRPU, W4ZF72_STRPU, W4ZGJ4_STRPU, W4ZIQ7_STRPU, W4ZL64_STRPU, W4ZL65_STRPU, W4ZL66_STRPU, W4ZL67_STRPU, W4ZL89_STRPU
Cholinesterase activity, and Aspartate and asparagine metabolism: W4X9V6_STRPU, W4X9W0_STRPU, W4X9W1_STRPU, W4XAX2_STRPU, W4XAX3_STRPU, W4XD43_STRPU, W4XE65_STRPU, W4XEW8_STRPU, W4XFC9_STRPU, W4XGS2_STRPU, W4XHU8_STRPU, W4XHV0_STRPU, W4XHV1_STRPU, W4XIX6_STRPU, W4XLA2_STRPU, W4XLA4_STRPU, W4XLA5_STRPU, W4XND4_STRPU, W4XQU4_STRPU, W4XYF6_STRPU, W4XYJ4_STRPU, W4Y019_STRPU, W4Y676_STRPU, W4Y6W5_STRPU, W4Y8X4_STRPU, W4Y8Y3_STRPU, W4YA52_STRPU, W4YEJ9_STRPU, W4YGM4_STRPU, W4YGM5_STRPU, W4YH62_STRPU, W4YIZ3_STRPU, W4YNI7_STRPU, W4YTQ9_STRPU, W4YTV3_STRPU, W4YVX0_STRPU, W4YWA1_STRPU, W4YYV7_STRPU, W4Z1S4_STRPU, W4Z3J5_STRPU, W4Z3L7_STRPU, W4Z764_STRPU, W4Z765_STRPU, W4ZAA1_STRPU, W4ZEM3_STRPU, W4ZF72_STRPU, W4ZGJ4_STRPU, W4ZIQ7_STRPU, W4ZL64_STRPU, W4ZL65_STRPU, W4ZL66_STRPU, W4ZL67_STRPU, W4ZL89_STRPU
Cholinesterase activity, and Aspartate and asparagine metabolism: W4X9V6_STRPU, W4X9W0_STRPU, W4X9W1_STRPU, W4XAX2_STRPU, W4XAX3_STRPU, W4XEW8_STRPU, W4XFC9_STRPU, W4XGS2_STRPU, W4XHV0_STRPU, W4XHV1_STRPU, W4XIX6_STRPU, W4XLA2_STRPU, W4XLA5_STRPU, W4XQU4_STRPU, W4XYF6_STRPU, W4XYJ4_STRPU, W4Y019_STRPU, W4Y676_STRPU, W4Y6W5_STRPU, W4Y8X4_STRPU, W4Y8Y3_STRPU, W4YA52_STRPU, W4YEJ9_STRPU, W4YGM4_STRPU, W4YGM5_STRPU, W4YH62_STRPU, W4YIZ3_STRPU, W4YNI7_STRPU, W4YTQ9_STRPU, W4YTV3_STRPU, W4YVX0_STRPU, W4YWA1_STRPU, W4YYV7_STRPU, W4Z1S4_STRPU, W4Z3J5_STRPU, W4Z3L7_STRPU, W4Z764_STRPU, W4Z765_STRPU, W4ZAA1_STRPU, W4ZEM3_STRPU, W4ZF72_STRPU, W4ZGJ4_STRPU, W4ZIQ7_STRPU, W4ZL64_STRPU, W4ZL65_STRPU, W4ZL66_STRPU, W4ZL67_STRPU, W4ZL89_STRPU
Cholinesterase activity, and Aspartate and asparagine metabolism: W4X9V6_STRPU, W4X9W0_STRPU, W4X9W1_STRPU, W4XAX3_STRPU, W4XEW8_STRPU, W4XFC9_STRPU, W4XHV0_STRPU, W4XHV1_STRPU, W4XIX6_STRPU, W4XLA2_STRPU, W4XLA5_STRPU, W4XYJ4_STRPU, W4Y019_STRPU, W4Y6W5_STRPU, W4Y8X4_STRPU, W4Y8Y3_STRPU, W4YEJ9_STRPU, W4YGM4_STRPU, W4YGM5_STRPU, W4YH62_STRPU, W4YIZ3_STRPU, W4YNI7_STRPU, W4YTQ9_STRPU, W4YTV3_STRPU, W4YVX0_STRPU, W4YWA1_STRPU, W4Z1S4_STRPU, W4Z3J5_STRPU, W4Z3L7_STRPU, W4Z764_STRPU, W4Z765_STRPU, W4ZAA1_STRPU, W4ZEM3_STRPU, W4ZF72_STRPU, W4ZGJ4_STRPU, W4ZIQ7_STRPU, W4ZL64_STRPU, W4ZL65_STRPU, W4ZL66_STRPU, W4ZL67_STRPU, W4ZL89_STRPU
Aspartate and asparagine metabolism, and Carboxylesterase family: W4X9V6_STRPU, W4X9W0_STRPU, W4X9W1_STRPU, W4XAX3_STRPU, W4XEW8_STRPU, W4XFC9_STRPU, W4XHV0_STRPU, W4XHV1_STRPU, W4XIX6_STRPU, W4XLA5_STRPU, W4XYJ4_STRPU, W4Y019_STRPU, W4Y6W5_STRPU, W4Y8X4_STRPU, W4Y8Y3_STRPU, W4YEJ9_STRPU, W4YGM4_STRPU, W4YH62_STRPU, W4YIZ3_STRPU, W4YTV3_STRPU, W4YVX0_STRPU, W4Z1S4_STRPU, W4Z3J5_STRPU, W4Z3L7_STRPU, W4Z764_STRPU, W4Z765_STRPU, W4ZAA1_STRPU, W4ZEM3_STRPU, W4ZF72_STRPU, W4ZGJ4_STRPU, W4ZIQ7_STRPU, W4ZL64_STRPU, W4ZL65_STRPU, W4ZL66_STRPU, W4ZL67_STRPU, W4ZL89_STRPU
Aspartate and asparagine metabolism, and Adenomatosis polyposis coli down-regulated 1: W4XEW8_STRPU, W4XFC9_STRPU, W4XIX6_STRPU, W4XYJ4_STRPU, W4Y8Y3_STRPU, W4YH62_STRPU, W4YTV3_STRPU, W4YVX0_STRPU, W4Z3J5_STRPU, W4Z3L7_STRPU, W4Z764_STRPU, W4Z765_STRPU, W4ZAA1_STRPU, W4ZEM3_STRPU, W4ZGJ4_STRPU, W4ZL64_STRPU, W4ZL66_STRPU, W4ZL67_STRPU, W4ZL89_STRPU
Aspartate and asparagine metabolism, and Adenomatosis polyposis coli down-regulated 1: W4XEW8_STRPU, W4XFC9_STRPU, W4XIX6_STRPU, W4XYJ4_STRPU, W4Y8Y3_STRPU, W4YVX0_STRPU, W4Z3J5_STRPU, W4Z3L7_STRPU, W4Z764_STRPU, W4Z765_STRPU, W4ZL66_STRPU, W4ZL67_STRPU, W4ZL89_STRPU
Aspartate and asparagine metabolism: W4XFC9_STRPU, W4XYJ4_STRPU, W4Y8Y3_STRPU, W4Z3J5_STRPU, W4Z3L7_STRPU, W4Z764_STRPU
Carboxylesterase family, and Alpha/beta hydrolase fold: W4X9V6_STRPU, W4X9W1_STRPU, W4XAX3_STRPU, W4XHV0_STRPU, W4XHV1_STRPU, W4XLA5_STRPU, W4Y6W5_STRPU, W4Y8X4_STRPU, W4YEJ9_STRPU, W4YGM4_STRPU, W4YIZ3_STRPU, W4Z1S4_STRPU, W4ZF72_STRPU, W4ZIQ7_STRPU, W4ZL65_STRPU
Carboxylesterase family, and Alpha/beta hydrolase fold: W4X9W1_STRPU, W4XHV0_STRPU, W4Y6W5_STRPU, W4Y8X4_STRPU, W4YEJ9_STRPU, W4YGM4_STRPU, W4YIZ3_STRPU, W4Z1S4_STRPU, W4ZF72_STRPU, W4ZIQ7_STRPU
Carboxylesterase family: W4XHV0_STRPU, W4Y6W5_STRPU, W4YEJ9_STRPU, W4Z1S4_STRPU, W4ZIQ7_STRPU
Choline metabolic process: W4XLA2_STRPU, W4YGM5_STRPU, W4YNI7_STRPU, W4YTQ9_STRPU, W4YWA1_STRPU
